# Propanoate metabolism - Saccharothrix camelliae
KEGG pathway scah00640
Organism: Saccharothrix camelliae (Prokaryotes > Bacteria > Actinomycetota > Saccharothrix)
Derived from the reference map by orthology, which does not show that the pathway is active here.
Only part of this genome's gene assignments is listed here.
Class: Metabolism > Carbohydrate metabolism

[Reactions]
(R)-Methylmalonyl-CoA <=> Succinyl-CoA (R00833, EC 5.4.99.2). Catalysed by methylmalonyl-CoA mutase: scpA (AB0F89_11195).
Propanoyl-CoA <=> Propionyladenylate. Propionyladenylate + CoA <=> AMP + Propanoyl-CoA (R00926, EC 6.2.1.1). Catalysed by acetyl-CoA synthetase: acs (AB0F89_05890).
Propionyladenylate <=> Propanoate. ATP + Propanoate <=> Diphosphate + Propionyladenylate (R01354, EC 6.2.1.1). Catalysed by acetyl-CoA synthetase: acs.
Thiamin diphosphate + 2-Oxobutanoate => 2-(alpha-Hydroxypropyl)thiamine diphosphate. 2-Oxobutanoate + Thiamin diphosphate <=> 2-(alpha-Hydroxypropyl)thiamine diphosphate + CO2 (R10996, EC 1.2.4.4). Catalysed by 2-oxoisovalerate dehydrogenase E1 component subunit alpha: pdhA (AB0F89_07895), pdhA (AB0F89_29325).
2-(alpha-Hydroxypropyl)thiamine diphosphate + Enzyme N6-(lipoyl)lysine <=> Enzyme N6-(S-propyldihydrolipoyl)lysine + Thiamin diphosphate (R10997, EC 1.2.4.4). Catalysed by 2-oxoisovalerate dehydrogenase E1 component subunit alpha: pdhA.
Enzyme N6-(dihydrolipoyl)lysine => Enzyme N6-(lipoyl)lysine. Enzyme N6-(dihydrolipoyl)lysine + NAD+ <=> Enzyme N6-(lipoyl)lysine + NADH + H+ (R07618, EC 1.8.1.4). Catalysed by dihydrolipoyl dehydrogenase: lpdA (AB0F89_13170), lpdA (AB0F89_36805).
Succinate <=> Succinyl-CoA. ATP + Succinate + CoA <=> ADP + Orthophosphate + Succinyl-CoA (R00405, EC 6.2.1.5). Catalysed by succinyl-CoA synthetase alpha subunit: sucD (AB0F89_10645); succinyl-CoA synthetase beta subunit: sucC (AB0F89_10640).
